One subsystem of Path2Models BMID000000142292, a genome-scale metabolic model of beta proteobacterium CB: 18 reactions and 18 genes.
The model assigns no subsystems; reactions are grouped by the KEGG pathway of their KEGG reaction, so a group may be only a fragment of its pathway. Arrows are two-way because the pipeline did not curate directions.

1. Acetyl-CoA:acetyl-CoA C-acetyltransferase, EC 2.3.1.16, 2.3.1.9
   CoA + acetoacetyl-CoA(4-) ⇌ 2 acetyl-CoA(4-)  (intracellular)
   Genes: D521_0923

2. malonyl-CoA carboxy-lyase (acetyl-CoA-forming), EC 4.1.1.9
   H(+) + malonyl-CoA(5-) ⇌ CO(2) + acetyl-CoA(4-)  (intracellular)
   Genes: D521_0495

3. 3-Oxopropanoate:NAD+ oxidoreductase (decarboxylating, CoA-acetylating), EC 1.2.1.-, 1.2.1.18, 1.2.1.27
   CoA + 3-oxopropanoate + NAD(+) ⇌ NADH(2-) + CO(2) + acetyl-CoA(4-)  (intracellular)
   Genes: D521_0766 or D521_1800

4. 3-Oxopropanoate:NADP+ oxidoreductase (decarboxylating, CoA-acetylating), EC 1.2.1.-, 1.2.1.18
   CO(2) + acetyl-CoA(4-) + NADPH ⇌ CoA + 3-oxopropanoate + NADP(+)  (intracellular)
   Genes: D521_0766 or D521_1800

5. L-Alanine:3-oxopropanoate aminotransferase, EC 2.6.1.18
   3-oxopropanoate + L-alanine zwitterion ⇌ beta-alanine zwitterion + pyruvate  (intracellular)
   Genes: D521_0670

6. beta-alanine:2-oxoglutarate aminotransferase, EC 2.6.1.19, 2.6.1.55
   3-oxopropanoate + L-glutamate ⇌ beta-alanine zwitterion + 2-oxoglutarate  (intracellular)
   Genes: D521_0670

7. 3-oxopropanoate:NADP+ oxidoreductase (CoA-malonylating), EC 1.2.1.-, 1.2.1.18, 1.2.1.75
   H(+) + malonyl-CoA(5-) + NADPH ⇌ CoA + 3-oxopropanoate + NADP(+)  (intracellular)
   Genes: D521_0766 or D521_1800

8. Acetyl-CoA:carbon-dioxide ligase (ADP-forming), EC 6.4.1.2
   H(+) + malonyl-CoA(5-) + ADP + phosphate ⇌ acetyl-CoA(4-) + ATP + bicarbonate  (intracellular)
   Genes: D521_0212 or D521_0213 or D521_0866 or D521_0996

9. Propanoyl-CoA:carbon-dioxide ligase (ADP-forming), EC 6.4.1.3
   H(+) + (S)-methylmalonyl-CoA(5-) + ADP + phosphate ⇌ ATP + bicarbonate + propionyl-CoA(4-)  (intracellular)
   Genes: D521_0908 or D521_0909

10. (S)-Methylmalonate semialdehyde:NAD+ oxidoreductase (CoA-propanoylating), EC 1.2.1.27
   CoA + NAD(+) + (S)-methylmalonate semialdehyde ⇌ NADH(2-) + CO(2) + propionyl-CoA(4-)  (intracellular)
   Genes: D521_0766 or D521_1800

11. 3-Oxopropanoate:NAD+ oxidoreductase (decarboxylating, CoA-acetylating), EC 1.2.1.18
   H(+) + NADH(2-) + (R)-methylmalonyl-CoA(5-) ⇌ CoA + NAD(+) + (S)-methylmalonate semialdehyde  (intracellular)
   Genes: D521_0766 or D521_1800

12. Propionyladenylate:CoA propionyltransferase, EC 6.2.1.1, 6.2.1.17
   H(+) + AMP + propionyl-CoA(4-) ⇌ CoA + propanoyl-AMP(1-)  (intracellular)
   Genes: D521_0777 or D521_0689

13. ATP:propanoate adenylyltransferase, EC 2.8.3.1, 6.2.1.1, 6.2.1.17
   H(+) + ATP + propionate ⇌ diphosphate(3-) + propanoyl-AMP(1-)  (intracellular)
   Genes: D521_0777 or D521_0689

14. 3-Hydroxypropionyl-CoA hydro-lyase, EC 4.2.1.116, 4.2.1.17
   H2O + acryloyl-CoA(4-) ⇌ 3-hydroxypropanoyl-CoA(4-)  (intracellular)
   Genes: D521_0154

15. (2S,3R)-3-Hydroxybutane-1,2,3-tricarboxylate hydro-lyase, EC 4.2.1.99
   (2S,3R)-3-hydroxybutane-1,2,3-tricarboxylate ⇌ (Z)-but-2-ene-1,2,3-tricarboxylate + H2O  (intracellular)
   Genes: D521_0939

16. Succinate:CoA ligase (ADP-forming), EC 6.2.1.4, 6.2.1.5
   ADP + phosphate + succinyl-CoA(5-) ⇌ CoA + succinate(2-) + ATP  (intracellular)
   Genes: D521_1827 or D521_1828

17. Succinate:CoA ligase (GDP-forming), EC 6.2.1.4
   H(+) + CoA + succinate(2-) + GTP ⇌ GDP(2-) + phosphate + succinyl-CoA(5-)  (intracellular)
   Genes: D521_1827 or D521_1828

18. (R)-Methylmalonyl-CoA CoA-carbonylmutase, EC 5.4.99.2
   succinyl-CoA(5-) ⇌ (R)-methylmalonyl-CoA(5-)  (intracellular)
   Genes: D521_0906

Subsystem: Propanoate metabolism